A KEGG organism pathway
Organism: Desulfovibrio subterraneus (Prokaryotes > Bacteria > Thermodesulfobacteriota > Desulfovibrio)
Projected from a reference pathway through KEGG orthologs, so not all of it need apply to this organism.

Reactions
gamma-L-Glutamyl-L-cysteine => Glutathione. ATP + gamma-L-Glutamyl-L-cysteine + Glycine <=> ADP + Orthophosphate + Glutathione (R00497, EC 6.3.2.3). Catalysed by glutathione synthase: LN040_08205.
Glutathione => Cys-Gly + L-Glutamate. Glutathione + H2O <=> Cys-Gly + L-Glutamate (R00494, EC 3.4.19.13). Catalysed by gamma-glutamyltranspeptidase / glutathione hydrolase: LN040_01510.
Cys-Gly => Glycine + L-Cysteine. Cys-Gly + H2O <=> L-Cysteine + Glycine (R00899, EC 3.4.11.1). Catalysed by leucyl aminopeptidase: LN040_13535.
Glutathione + L-Amino acid => (5-L-Glutamyl)-L-amino acid + Cys-Gly. Glutathione + L-Amino acid <=> Cys-Gly + (5-L-Glutamyl)-L-amino acid (R01262, EC 2.3.2.2). Catalysed by gamma-glutamyltranspeptidase / glutathione hydrolase: LN040_01510.
R-S-Glutathione => R-S-Cysteinylglycine + L-Glutamate. R-S-Glutathione + H2O <=> R-S-Cysteinylglycine + L-Glutamate (R03916, EC 2.3.2.2). Catalysed by gamma-glutamyltranspeptidase / glutathione hydrolase: LN040_01510.
R-S-Cysteinylglycine => S-Substituted L-cysteine + Glycine. R-S-Cysteinylglycine + H2O <=> S-Substituted L-cysteine + Glycine (R04951, EC 3.4.11.1). Catalysed by leucyl aminopeptidase: LN040_13535.
NADP+ => NADPH. Isocitrate + NADP+ <=> 2-Oxoglutarate + CO2 + NADPH + H+ (R00267, EC 1.1.1.42). Catalysed by isocitrate dehydrogenase: icd (LN040_13915).
NADP+ => NADPH. 6-Phospho-D-gluconate + NADP+ <=> D-Ribulose 5-phosphate + CO2 + NADPH + H+ (R01528, EC 1.1.1.44). Catalysed by 6-phosphogluconate dehydrogenase: gnd (LN040_14165).
NADP+ => NADPH. beta-D-Glucose 6-phosphate + NADP+ <=> D-Glucono-1,5-lactone 6-phosphate + NADPH + H+ (R02736, EC 1.1.1.363, 1.1.1.49). Catalysed by glucose-6-phosphate 1-dehydrogenase: zwf (LN040_14160).
Putrescine => Spermidine. S-Adenosylmethioninamine + Putrescine <=> 5'-Methylthioadenosine + Spermidine (R01920, EC 2.5.1.16). Catalysed by spermidine synthase: LN040_07060.
Cadaverine => Aminopropylcadaverine. S-Adenosylmethioninamine + Cadaverine <=> 5'-Methylthioadenosine + Aminopropylcadaverine (R08359, EC 2.5.1.16). Catalysed by spermidine synthase: LN040_07060.

Name of this pathway: Glutathione metabolism - Desulfovibrio subterraneus
KEGG pathway dsb00480
Class: Metabolism > Metabolism of other amino acids
